Organism: Lepidopterella palustris CBS 459.81. Proteins placed by automatic annotation (unreviewed entries).

Member: UDP-N-acetylglucosamine--dolichyl-phosphate N-acetylglucosaminephosphotransferase (EC 2.7.8.15). Genes: K432DRAFT_441881 (A0A8E2EDJ7)
  a di-trans,poly-cis-dolichyl phosphate + UDP-N-acetyl-alpha-D-glucosamine = an N-acetyl-alpha-D-glucosaminyl-diphospho-di-trans,poly-cis-dolichol + UMP [RHEA:13289]
Member: dolichyldiphosphatase (EC 3.6.1.43). Genes: K432DRAFT_377810 (A0A8E2EK37)
  a di-trans,poly-cis-dolichyl diphosphate + H2O = a di-trans,poly-cis-dolichyl phosphate + phosphate + H(+) [RHEA:14385]
Member: dolichyl-phosphate-mannose--protein mannosyltransferase (EC 2.4.1.109). Genes: K432DRAFT_429001 (A0A8E2E2A5), K432DRAFT_384811 (A0A8E2E4Z3), K432DRAFT_386401 (A0A8E2JAB7)
  a di-trans,poly-cis-dolichyl beta-D-mannosyl phosphate + L-seryl-[protein] = 3-O-(alpha-D-mannosyl)-L-seryl-[protein] + a di-trans,poly-cis-dolichyl phosphate + H(+) [RHEA:17377]
  a di-trans,poly-cis-dolichyl beta-D-mannosyl phosphate + L-threonyl-[protein] = 3-O-(alpha-D-mannosyl)-L-threonyl-[protein] + a di-trans,poly-cis-dolichyl phosphate + H(+) [RHEA:53396]
Member: dolichyl-phosphate beta-D-mannosyltransferase (EC 2.4.1.83). Genes: K432DRAFT_436929 (A0A8E2E3H6)
  a di-trans,poly-cis-dolichyl phosphate + GDP-alpha-D-mannose = a di-trans,poly-cis-dolichyl beta-D-mannosyl phosphate + GDP [RHEA:21184]
Member: dolichyl-diphosphooligosaccharide--protein glycotransferase (EC 2.4.99.18). Genes: K432DRAFT_333600 (A0A8E2JCK2)
  a di-trans,poly-cis-dolichyl diphosphooligosaccharide + L-asparaginyl-[protein] = N(4)-(oligosaccharide-(1->4)-N-acetyl-beta-D-glucosaminyl-(1->4)-N-acetyl-beta-D-glucosaminyl)-L-asparaginyl-[protein] + a di-trans,poly-cis-dolichyl diphosphate + H(+) [RHEA:22980]
Member: GDP-Man:Man1GlcNAc2-PP-dolichol alpha-1,3-mannosyltransferase (EC 2.4.1.132); GDP-Man:Man2GlcNAc2-PP-dolichol alpha-1,6-mannosyltransferase (EC 2.4.1.257). Genes: K432DRAFT_379384 (A0A8E2EGY6)
  a beta-D-Man-(1->4)-beta-D-GlcNAc-(1->4)-alpha-D-GlcNAc-diphospho-di-trans,poly-cis-dolichol + GDP-alpha-D-mannose = an alpha-D-Man-(1->3)-beta-D-Man-(1->4)-beta-D-GlcNAc-(1->4)-alpha-D-GlcNAc-diphospho-di-trans,poly-cis-dolichol + GDP + H(+) [RHEA:29515]
  an alpha-D-Man-(1->3)-beta-D-Man-(1->4)-beta-D-GlcNAc-(1->4)-alpha-D-GlcNAc-diphospho-di-trans,poly-cis-dolichol + GDP-alpha-D-mannose = an alpha-D-Man-(1->3)-[alpha-D-Man-(1->6)]-beta-D-Man-(1->4)-beta-D-GlcNAc-(1->4)-alpha-D-GlcNAc-diphospho-di-trans,poly-cis-dolichol + GDP + H(+) [RHEA:29519]
Member: GDP-Man:Man3GlcNAc2-PP-dolichol alpha-1,2-mannosyltransferase (EC 2.4.1.131). Genes: K432DRAFT_425190 (A0A8E2EC61)
  an alpha-D-Man-(1->3)-[alpha-D-Man-(1->6)]-beta-D-Man-(1->4)-beta-D-GlcNAc-(1->4)-alpha-D-GlcNAc-diphospho-di-trans,poly-cis-dolichol + 2 GDP-alpha-D-mannose = an alpha-D-Man-(1->2)-alpha-D-Man-(1->2)-alpha-D-Man-(1->3)-[alpha-D-Man-(1->6)]-beta-D-Man-(1->4)-beta-D-GlcNAc-(1->4)-alpha-D-GlcNAc-diphospho-di-trans,poly-cis-dolichol + 2 GDP + 2 H(+) [RHEA:29523]
Member: dolichyl-P-Man:Man5GlcNAc2-PP-dolichol alpha-1,3-mannosyltransferase (EC 2.4.1.258). Genes: K432DRAFT_181994 (A0A8E2JI73)
  an alpha-D-Man-(1->2)-alpha-D-Man-(1->2)-alpha-D-Man-(1->3)-[alpha-D-Man-(1->6)]-beta-D-Man-(1->4)-beta-D-GlcNAc-(1->4)-alpha-D-GlcNAc-diphospho-di-trans,poly-cis-dolichol + a di-trans,poly-cis-dolichyl beta-D-mannosyl phosphate = an alpha-D-Man-(1->2)-alpha-D-Man-(1->2)-alpha-D-Man-(1->3)-[alpha-D-Man-(1->3)-alpha-D-Man-(1->6)]-beta-D-Man-(1->4)-beta-D-GlcNAc-(1->4)-alpha-D-GlcNAc-diphospho-di-trans,poly-cis-dolichol + a di-trans,poly-cis-dolichyl phosphate + H(+) [RHEA:29527]
Member: dolichyl-P-Man:Man7GlcNAc2-PP-dolichol alpha-1,6-mannosyltransferase (EC 2.4.1.260). Genes: K432DRAFT_427658 (A0A8E2JDD4)
  an alpha-D-Man-(1->2)-alpha-D-Man-(1->2)-alpha-D-Man-(1->3)-[alpha-D-Man-(1->2)-alpha-D-Man-(1->3)-alpha-D-Man-(1->6)]-beta-D-Man-(1->4)-beta-D-GlcNAc-(1->4)-alpha-D-GlcNAc-diphospho-di-trans,poly-cis-dolichol + a di-trans,poly-cis-dolichyl beta-D-mannosyl phosphate = an alpha-D-Man-(1->2)-alpha-D-Man-(1->2)-alpha-D-Man-(1->3)-[alpha-D-Man-(1->2)-alpha-D-Man-(1->3)-[alpha-D-Man-(1->6)]-alpha-D-Man-(1->6)]-beta-D-Man-(1->4)-beta-D-GlcNAc-(1->4)-alpha-D-GlcNAc-diphospho-di-trans,poly-cis-dolichol + a di-trans,poly-cis-dolichyl phosphate + H(+) [RHEA:29535]
Member: dolichyl-P-Glc:Glc2Man9GlcNAc2-PP-dolichol alpha-1,2-glucosyltransferase (EC 2.4.1.256). Genes: K432DRAFT_357455 (A0A8E2E658)
  an alpha-D-Glc-(1->3)-alpha-D-Glc-(1->3)-alpha-D-Man-(1->2)-alpha-D-Man-(1->2)-alpha-D-Man-(1->3)-[alpha-D-Man-(1->2)-alpha-D-Man-(1->3)-[alpha-D-Man-(1->2)-alpha-D-Man-(1->6)]-alpha-D-Man-(1->6)]-beta-D-Man-(1->4)-beta-D-GlcNAc-(1->4)-alpha-D-GlcNAc-diphospho-di-trans,poly-cis-dolichol + a di-trans,poly-cis-dolichyl beta-D-glucosyl phosphate = a alpha-D-Glc-(1->2)-alpha-D-Glc-(1->3)-alpha-D-Glc-(1->3)-alpha-D-Man-(1->2)-alpha-D-Man-(1->2)-alpha-D-Man-(1->3)-[alpha-D-Man-(1->2)-alpha-D-Man-(1->3)-[alpha-D-Man-(1->2)-alpha-D-Man-(1->6)]-alpha-D-Man-(1->6)]-beta-D-Man-(1->4)-beta-D-GlcNAc-(1->4)-alpha-D-GlcNAc-diphospho-di-trans,poly-cis-dolichol + a di-trans,poly-cis-dolichyl phosphate + H(+) [RHEA:29543]
Member: ditrans,polycis-polyprenyl diphosphate synthase [(2E,6E)-farnesyl diphosphate specific] (EC 2.5.1.87). Genes: K432DRAFT_101674 (A0A8E2EIV9)
  n isopentenyl diphosphate + (2E,6E)-farnesyl diphosphate = a di-trans,poly-cis-polyprenyl diphosphate + n diphosphate [RHEA:53008]
Member: mannosyl-oligosaccharide 1,2-alpha-mannosidase (EC 3.2.1.113). Genes: K432DRAFT_417103 (A0A8E2E971)
  N(4)-(alpha-D-Man-(1->2)-alpha-D-Man-(1->2)-alpha-D-Man-(1->3)-[alpha-D-Man-(1->2)-alpha-D-Man-(1->3)-[alpha-D-Man-(1->2)-alpha-D-Man-(1->6)]-alpha-D-Man-(1->6)]-beta-D-Man-(1->4)-beta-D-GlcNAc-(1->4)-beta-D-GlcNAc)-L-asparaginyl-[protein] (N-glucan mannose isomer 9A1,2,3B1,2,3) + 4 H2O = N(4)-(alpha-D-Man-(1->3)-[alpha-D-Man-(1->3)-[alpha-D-Man-(1->6)]-alpha-D-Man-(1->6)]-beta-D-Man-(1->4)-beta-D-GlcNAc-(1->4)-beta-D-GlcNAc)-L-asparaginyl-[protein] (N-glucan mannose isomer 5A1,2) + 4 beta-D-mannose [RHEA:56008]
  N(4)-(alpha-D-Man-(1->2)-alpha-D-Man-(1->2)-alpha-D-Man-(1->3)-[alpha-D-Man-(1->3)-[alpha-D-Man-(1->2)-alpha-D-Man-(1->6)]-alpha-D-Man-(1->6)]-beta-D-Man-(1->4)-beta-D-GlcNAc-(1->4)-beta-D-GlcNAc)-L-asparaginyl-[protein] (N-glucan mannose isomer 8A1,2,3B1,3) + 3 H2O = N(4)-(alpha-D-Man-(1->3)-[alpha-D-Man-(1->3)-[alpha-D-Man-(1->6)]-alpha-D-Man-(1->6)]-beta-D-Man-(1->4)-beta-D-GlcNAc-(1->4)-beta-D-GlcNAc)-L-asparaginyl-[protein] (N-glucan mannose isomer 5A1,2) + 3 beta-D-mannose [RHEA:56028]
Member: mannosyl-oligosaccharide 1,2-alpha-mannosidase (EC 3.2.1.113). Genes: K432DRAFT_437758 (A0A8E2E087), K432DRAFT_407496 (A0A8E2E4H3), K432DRAFT_294157 (A0A8E2EEB4), K432DRAFT_285597 (A0A8E2JKR4)
  N(4)-(alpha-D-Man-(1->2)-alpha-D-Man-(1->2)-alpha-D-Man-(1->3)-[alpha-D-Man-(1->3)-[alpha-D-Man-(1->2)-alpha-D-Man-(1->6)]-alpha-D-Man-(1->6)]-beta-D-Man-(1->4)-beta-D-GlcNAc-(1->4)-beta-D-GlcNAc)-L-asparaginyl-[protein] (N-glucan mannose isomer 8A1,2,3B1,3) + 3 H2O = N(4)-(alpha-D-Man-(1->3)-[alpha-D-Man-(1->3)-[alpha-D-Man-(1->6)]-alpha-D-Man-(1->6)]-beta-D-Man-(1->4)-beta-D-GlcNAc-(1->4)-beta-D-GlcNAc)-L-asparaginyl-[protein] (N-glucan mannose isomer 5A1,2) + 3 beta-D-mannose [RHEA:56028]
  N(4)-(alpha-D-Man-(1->2)-alpha-D-Man-(1->2)-alpha-D-Man-(1->3)-[alpha-D-Man-(1->2)-alpha-D-Man-(1->3)-[alpha-D-Man-(1->2)-alpha-D-Man-(1->6)]-alpha-D-Man-(1->6)]-beta-D-Man-(1->4)-beta-D-GlcNAc-(1->4)-beta-D-GlcNAc)-L-asparaginyl-[protein] (N-glucan mannose isomer 9A1,2,3B1,2,3) + 4 H2O = N(4)-(alpha-D-Man-(1->3)-[alpha-D-Man-(1->3)-[alpha-D-Man-(1->6)]-alpha-D-Man-(1->6)]-beta-D-Man-(1->4)-beta-D-GlcNAc-(1->4)-beta-D-GlcNAc)-L-asparaginyl-[protein] (N-glucan mannose isomer 5A1,2) + 4 beta-D-mannose [RHEA:56008]
Member: polyprenal reductase (EC 1.3.1.94). Genes: K432DRAFT_289434 (A0A8E2EI25)
  a di-trans,poly-cis-dolichal + NADP(+) = a di-trans,poly-cis-polyprenal + NADPH + H(+) [RHEA:80727]
Other members. Genes: K432DRAFT_338541 (A0A8E2DZR9), K432DRAFT_309864 (A0A8E2E082), K432DRAFT_303601 (A0A8E2E5H4), K432DRAFT_444597 (A0A8E2E755), K432DRAFT_383029 (A0A8E2E8Y6), K432DRAFT_382615 (A0A8E2E9Z1), K432DRAFT_382329 (A0A8E2EAM2), K432DRAFT_377685 (A0A8E2EK15), K432DRAFT_419627 (A0A8E2JAU9), K432DRAFT_408971 (A0A8E2JB50), K432DRAFT_151081 (A0A8E2JBG4), K432DRAFT_306104 (A0A8E2JBQ0), K432DRAFT_385292 (A0A8E2JC64), K432DRAFT_302036 (A0A8E2JDE2), K432DRAFT_423717 (A0A8E2JHL6), K432DRAFT_402506 (A0A8E2JI71)

Pathway: protein glycosylation (protein modification) in Lepidopterella palustris CBS 459.81.
